One subsystem of EMBL GEMs Bacillus dielmoensis, a genome-scale metabolic model of Bacillus dielmoensis: 19 reactions and 24 genes.
The model file names no subsystems; reactions are grouped by the subsystem or pathway that their identifiers have in BiGG, VMH, KEGG or MetaCyc, so a group may be only a fragment of its pathway.

reaction | equation | compartment | EC | gene rule | PMID
3-deoxy-D-arabino-heptulosonate 7-phosphate synthetase | D-Erythrose 4-phosphate + H2O + Phosphoenolpyruvate => 2-Dehydro-3-deoxy-D-arabino-heptonate 7-phosphate + Phosphate | cytosol | 2.5.1.54 | WP_042459761.1 | -
3-dehydroquinate synthase | 2-Dehydro-3-deoxy-D-arabino-heptonate 7-phosphate => 3-Dehydroquinate + Phosphate | cytosol | 4.2.3.4 | WP_042457841.1 | -
3-dehydroquinate dehydratase, irreversible | 3-Dehydroquinate => 3-Dehydroshikimate + H2O | cytosol | 4.2.1.10 | WP_042454942.1 | -
Shikimate dehydrogenase | 3-Dehydroshikimate + H+ + NADPH <=> NADP+ + Shikimate | cytosol | 1.1.1.282 | WP_042458618.1 | -
Shikimate kinase | ATP + Shikimate => ADP + H+ + Shikimate 5-phosphate | cytosol | 2.7.1.71 | WP_042455014.1 | -
3-phosphoshikimate 1-carboxyvinyltransferase | Phosphoenolpyruvate + Shikimate 5-phosphate <=> 5-O-(1-Carboxyvinyl)-3-phosphoshikimate + Phosphate | cytosol | 2.5.1.19 | WP_042457832.1 | -
Chorismate synthase | 5-O-(1-Carboxyvinyl)-3-phosphoshikimate => Chorismate + Phosphate | cytosol | 4.2.3.5 | WP_042457844.1 | -
Anthranilate synthase | Chorismate + L-Glutamine => Anthranilate + L-Glutamate + H+ + Pyruvate | cytosol | 4.1.3.27 | WP_042457430.1 or WP_042458818.1 or (WP_042457433.1 and WP_042457436.1) | -
Anthranilate phosphoribosyltransferase | Anthranilate + 5-Phospho-alpha-D-ribose 1-diphosphate => Diphosphate + N-(5-Phospho-D-ribosyl)anthranilate | cytosol | 2.4.2.18 | WP_042457430.1 | -
Phosphoribosylanthranilate isomerase (irreversible) | N-(5-Phospho-D-ribosyl)anthranilate => 1-(2-Carboxyphenylamino)-1-deoxy-D-ribulose 5-phosphate | cytosol | 5.3.1.24 | WP_042457424.1 | -
Indole-3-glycerol-phosphate synthase | 1-(2-Carboxyphenylamino)-1-deoxy-D-ribulose 5-phosphate + H+ => C'-(3-Indolyl)-glycerol 3-phosphate + CO2 + H2O | cytosol | 4.1.1.48 | WP_042457427.1 | -
Tryptophan synthase (indoleglycerol phosphate) | C'-(3-Indolyl)-glycerol 3-phosphate + L-Serine => Glyceraldehyde 3-phosphate + H2O + L-Tryptophan | cytosol | 4.2.1.20 | WP_042457421.1 or (WP_042457419.1 and WP_042457421.1) | -
Tryptophan synthase (indoleglycerol phosphate) | C'-(3-Indolyl)-glycerol 3-phosphate => Glyceraldehyde 3-phosphate + Indole | cytosol | 4.2.1.20 | WP_042457419.1 | -
Tryptophan synthase (indole) | Indole + L-Serine => H2O + L-Tryptophan | cytosol | 4.2.1.20 | WP_042457421.1 | -
Phenylalanine transaminase | 2-Oxoglutarate + L-Phenylalanine <=> L-Glutamate + Phenylpyruvate | cytosol | 2.6.1.9 | WP_042456987.1 or WP_042457836.1 or WP_042461432.1 or WP_042461614.1 or WP_042462933.1 | -
Tyrosine transaminase | 2-Oxoglutarate + L-Tyrosine <=> 3-(4-Hydroxyphenyl)pyruvate + L-Glutamate | cytosol | 2.6.1.1, 2.6.1.5, 2.6.1.57 | WP_042457836.1 or WP_042461614.1 or WP_042462933.1 | -
Chorismate mutase | Chorismate => Prephenate | cytosol | 5.4.99.5 | WP_042457838.1 or WP_042459154.1 or WP_042459761.1 | -
Prephenate dehydrogenase | NAD+ + Prephenate => 3-(4-Hydroxyphenyl)pyruvate + CO2 + NADH | cytosol | 1.3.1.12 | WP_042457834.1 | -
Prephenate dehydratase | H+ + Prephenate => CO2 + H2O + Phenylpyruvate | cytosol | 4.2.1.91 | WP_042459151.1 | -

Subsystem: Tyrosine, Tryptophan, and Phenylalanine Metabolism